Regulon: Prupe.2G205700 targets
Species: Prunus persica
Database: PlantRegMap
Method: promoter scan with the factor's binding motif, no further support

Genes with the motif in their promoter (669):
Prupe.4G059000, Prupe.1G570900, Prupe.2G231400, Prupe.8G126700, Prupe.7G182500, Prupe.8G054000, Prupe.3G144500, Prupe.6G005200, Prupe.8G050300, Prupe.2G297400, Prupe.1G245400, Prupe.2G145000, Prupe.8G165200, Prupe.6G048500, Prupe.3G312200, Prupe.5G189700, Prupe.6G322700, Prupe.2G249600, Prupe.2G237600, Prupe.1G580900, Prupe.2G246300, Prupe.6G219700, Prupe.1G420000, Prupe.7G187300, Prupe.3G006600,
Prupe.8G036400, Prupe.5G175200, Prupe.4G030000, Prupe.1G375400, Prupe.2G065300, Prupe.1G262800, Prupe.3G187900, Prupe.2G126600, Prupe.6G245200, Prupe.1G360400, Prupe.4G162500, Prupe.7G228200, Prupe.6G287900, Prupe.3G291300, Prupe.1G060300, Prupe.7G121000, Prupe.6G291000, Prupe.2G243200, Prupe.5G090000, Prupe.1G007600, Prupe.1G465900, Prupe.4G237200, Prupe.1G242600, Prupe.1G056900, Prupe.3G104300,
Prupe.4G138200, Prupe.2G199700, Prupe.5G076500, Prupe.4G108000, Prupe.2G164400, Prupe.4G013600, Prupe.1G005200, Prupe.2G231500, Prupe.1G245100, Prupe.4G256000, Prupe.2G114400, Prupe.1G244700, Prupe.2G194700, Prupe.3G080300, Prupe.4G094100, Prupe.1G117700, Prupe.6G217400, Prupe.6G100500, Prupe.7G269100, Prupe.6G254800, Prupe.8G141600, Prupe.7G015100, Prupe.6G253700, Prupe.8G040900, Prupe.6G114400,
Prupe.3G282800, Prupe.4G150200, Prupe.1G465700, Prupe.1G140000, Prupe.7G089500, Prupe.3G098700, Prupe.8G177800, Prupe.4G255300, Prupe.8G076700, Prupe.2G101200, Prupe.8G237400, Prupe.5G107400, Prupe.3G087200, Prupe.8G265800, Prupe.1G323400, Prupe.5G201200, Prupe.3G196000, Prupe.2G229500, Prupe.6G160200, Prupe.6G029600, Prupe.7G256500, Prupe.1G126500, Prupe.2G138100, Prupe.1G522000, Prupe.1G204800,
Prupe.7G209500, Prupe.4G100000, Prupe.2G244400, Prupe.2G158100, Prupe.2G058500, Prupe.8G227400, Prupe.6G184700, Prupe.3G119300, Prupe.6G105300, Prupe.2G329500, Prupe.5G092500, Prupe.1G182300, Prupe.2G175800, Prupe.6G189600, Prupe.6G199300, Prupe.1G458600, Prupe.1G208700, Prupe.8G094000, Prupe.1G164700, Prupe.6G307900, Prupe.7G127800, Prupe.6G122300, Prupe.4G097200, Prupe.4G269800, Prupe.4G014000,
Prupe.1G072000, Prupe.2G002400, Prupe.6G105900, Prupe.1G406900, Prupe.4G059400, Prupe.7G114100, Prupe.8G172100, Prupe.3G129600, Prupe.8G059400, Prupe.6G045900, Prupe.3G279900, Prupe.4G175300, Prupe.5G144900, Prupe.7G186100, Prupe.3G021500, Prupe.3G296600, Prupe.6G343600, Prupe.4G206400, Prupe.2G185200, Prupe.4G071000, Prupe.4G281700, Prupe.6G143400, Prupe.2G284400, Prupe.1G483900, Prupe.7G102200,
Prupe.1G305000, Prupe.5G139400, Prupe.3G252100, Prupe.6G082100, Prupe.4G213300, Prupe.3G065000, Prupe.1G322000, Prupe.3G145000, Prupe.7G005200, Prupe.5G205200, Prupe.5G091100, Prupe.2G292800, Prupe.6G113800, Prupe.4G174600, Prupe.1G232400, Prupe.1G551300, Prupe.6G360400, Prupe.6G244600, Prupe.7G001800, Prupe.5G063600, Prupe.4G117100, Prupe.8G184600, Prupe.2G260300, Prupe.3G004400, Prupe.1G237700,
Prupe.1G241000, Prupe.8G053900, Prupe.1G553200, Prupe.5G128000, Prupe.1G546300, Prupe.1G223500, Prupe.5G065200, Prupe.7G126500, Prupe.8G005300, Prupe.1G298700, Prupe.4G187600, Prupe.8G035100, Prupe.5G076300, Prupe.1G165600, Prupe.8G262300, Prupe.6G167000, Prupe.8G041200, Prupe.7G135300, Prupe.4G084200, Prupe.8G164700, Prupe.4G037300, Prupe.7G087000, Prupe.5G132700, Prupe.3G301600, Prupe.7G006300,
Prupe.6G232500, Prupe.2G327100, Prupe.7G125900, Prupe.1G109400, Prupe.5G047000, Prupe.6G292300, Prupe.2G001500, Prupe.3G128800, Prupe.7G184100, Prupe.1G193300, Prupe.6G356600, Prupe.2G301800, Prupe.6G232600, Prupe.3G216300, Prupe.1G165200, Prupe.6G352800, Prupe.3G016100, Prupe.2G158700, Prupe.6G101500, Prupe.8G116200, Prupe.6G080200, Prupe.1G122900, Prupe.5G131800, Prupe.1G174100, Prupe.7G236000,
Prupe.6G179700, Prupe.2G224800, Prupe.1G512200, Prupe.1G171600, Prupe.8G178500, Prupe.6G036200, Prupe.7G193800, Prupe.2G179800, Prupe.6G205900, Prupe.1G071300, Prupe.5G224900, Prupe.6G235100, Prupe.7G112900, Prupe.3G302300, Prupe.6G063900, Prupe.1G005600, Prupe.2G296400, Prupe.2G200200, Prupe.8G181100, Prupe.3G089100, Prupe.1G151000, Prupe.1G516000, Prupe.7G146900, Prupe.7G006600, Prupe.4G268900,
Prupe.3G102100, Prupe.1G100100, Prupe.6G201800, Prupe.2G103100, Prupe.3G070400, Prupe.3G147000, Prupe.1G060200, Prupe.1G359200, Prupe.5G216900, Prupe.1G428400, Prupe.8G145900, Prupe.1G216600, Prupe.4G083500, Prupe.5G130100, Prupe.3G126400, Prupe.4G125200, Prupe.1G350500, Prupe.3G176900, Prupe.2G028500, Prupe.3G057800, Prupe.5G072100, Prupe.8G207000, Prupe.6G320000, Prupe.6G225100, Prupe.4G185700,
Prupe.1G031200, Prupe.7G218400, Prupe.4G121400, Prupe.2G265100, Prupe.1G446600, Prupe.3G247000, Prupe.8G056100, Prupe.8G232800, Prupe.8G142400, Prupe.8G068900, Prupe.3G093500, Prupe.1G332200, Prupe.1G293500, Prupe.5G160200, Prupe.6G344700, Prupe.7G090900, Prupe.2G309700, Prupe.2G076900, Prupe.4G050600, Prupe.2G263800, Prupe.1G506300, Prupe.8G091800, Prupe.6G069100, Prupe.4G245500, Prupe.1G328500,
Prupe.7G241900, Prupe.4G082200, Prupe.1G326500, Prupe.5G229100, Prupe.1G431000, Prupe.4G172300, Prupe.2G106600, Prupe.3G230100, Prupe.6G111800, Prupe.1G492100, Prupe.3G216000, Prupe.6G358000, Prupe.3G090700, Prupe.8G268500, Prupe.5G041500, Prupe.1G487200, Prupe.2G023500, Prupe.7G115400, Prupe.4G220900, Prupe.3G119700, Prupe.3G119100, Prupe.1G170300, Prupe.1G248800, Prupe.1G375300, Prupe.1G464500,
Prupe.1G164800, Prupe.1G150700, Prupe.1G572300, Prupe.5G060500, Prupe.2G205100, Prupe.1G191100, Prupe.7G145800, Prupe.2G221100, Prupe.5G130300, Prupe.6G354100, Prupe.6G010200, Prupe.1G105900, Prupe.7G002000, Prupe.2G183300, Prupe.1G505000, Prupe.7G226900, Prupe.6G204300, Prupe.2G078000, Prupe.2G265700, Prupe.4G096500, Prupe.4G105800, Prupe.5G123900, Prupe.3G156000, Prupe.6G134000, Prupe.5G153000,
Prupe.5G017200, Prupe.7G224200, Prupe.6G212500, Prupe.1G465800, Prupe.8G164800, Prupe.1G468100, Prupe.1G067900, Prupe.3G013300, Prupe.3G095200, Prupe.1G544000, Prupe.8G229400, Prupe.6G269700, Prupe.6G175800, Prupe.6G347300, Prupe.1G149400, Prupe.3G153700, Prupe.6G194900, Prupe.1G322100, Prupe.1G280500, Prupe.5G160300, Prupe.6G209500, Prupe.1G254700, Prupe.2G269700, Prupe.1G471400, Prupe.3G009600,
Prupe.1G219900, Prupe.1G212600, Prupe.1G316200, Prupe.6G039300, Prupe.3G210100, Prupe.8G119700, Prupe.4G187500, Prupe.2G064300, Prupe.1G174400, Prupe.1G550200, Prupe.8G037400, Prupe.8G002900, Prupe.6G194200, Prupe.3G192100, Prupe.5G182200, Prupe.8G127500, Prupe.7G118500, Prupe.5G220100, Prupe.7G111100, Prupe.6G251800, Prupe.2G151700, Prupe.4G008000, Prupe.8G170400, Prupe.2G022400, Prupe.5G127100,
Prupe.3G283300, Prupe.1G517100, Prupe.2G074300, Prupe.3G136300, Prupe.3G120500, Prupe.3G069300, Prupe.7G166800, Prupe.2G079400, Prupe.4G059600, Prupe.3G255400, Prupe.7G060700, Prupe.1G265800, Prupe.2G324200, Prupe.1G480900, Prupe.2G079000, Prupe.2G274400, Prupe.3G102200, Prupe.4G019500, Prupe.1G252400, Prupe.1G082800, Prupe.5G127900, Prupe.5G233700, Prupe.1G488200, Prupe.1G162000, Prupe.1G516600,
Prupe.4G175000, Prupe.8G199100, Prupe.2G151000, Prupe.5G101000, Prupe.3G162800, Prupe.1G110800, Prupe.7G009400, Prupe.2G229400, Prupe.6G060800, Prupe.7G140100, Prupe.5G054500, Prupe.6G001400, Prupe.6G060900, Prupe.2G201500, Prupe.1G058300, Prupe.2G297800, Prupe.5G163000, Prupe.1G452300, Prupe.7G112800, Prupe.3G084600, Prupe.6G302100, Prupe.4G257100, Prupe.7G116100, Prupe.8G001400, Prupe.8G130200,
Prupe.5G218600, Prupe.1G448600, Prupe.8G110400, Prupe.7G261700, Prupe.1G008400, Prupe.3G257800, Prupe.7G246700, Prupe.5G173600, Prupe.5G098800, Prupe.4G052700, Prupe.3G172800, Prupe.5G124400, Prupe.I004300, Prupe.4G005100, Prupe.1G382100, Prupe.6G093300, Prupe.8G134300, Prupe.2G317100, Prupe.3G118700, Prupe.1G155000, Prupe.4G239500, Prupe.1G198400, Prupe.1G271200, Prupe.4G072300, Prupe.1G441400,
Prupe.6G135500, Prupe.4G003100, Prupe.6G096300, Prupe.2G306400, Prupe.6G086000, Prupe.1G512800, Prupe.4G182400, Prupe.8G206100, Prupe.2G003300, Prupe.6G200900, Prupe.6G336700, Prupe.8G043700, Prupe.7G215400, Prupe.2G144400, Prupe.4G027800, Prupe.7G044900, Prupe.8G242500, Prupe.7G034200, Prupe.2G004300, Prupe.1G434000, Prupe.8G011900, Prupe.6G144200, Prupe.8G047500, Prupe.1G160500, Prupe.6G180000,
Prupe.4G126200, Prupe.4G175600, Prupe.8G161100, Prupe.7G097300, Prupe.6G010500, Prupe.1G281400, Prupe.7G029000, Prupe.1G236200, Prupe.4G096600, Prupe.4G024200, Prupe.3G138900, Prupe.4G124400, Prupe.6G237600, Prupe.1G546800, Prupe.5G038200, Prupe.4G142300, Prupe.5G242800, Prupe.7G133200, Prupe.5G242400, Prupe.6G352200, Prupe.I004200, Prupe.3G289000, Prupe.3G213500, Prupe.2G294000, Prupe.7G052600,
Prupe.6G265400, Prupe.2G279700, Prupe.2G299900, Prupe.1G509100, Prupe.7G035000, Prupe.8G120900, Prupe.6G199700, Prupe.2G006100, Prupe.4G031800, Prupe.4G037400, Prupe.1G577500, Prupe.1G502800, Prupe.6G213500, Prupe.3G222800, Prupe.4G105900, Prupe.3G129100, Prupe.8G272000, Prupe.2G292400, Prupe.4G032900, Prupe.6G268700, Prupe.1G113700, Prupe.2G164000, Prupe.5G131700, Prupe.5G198900, Prupe.1G258000,
Prupe.3G129800, Prupe.4G060600, Prupe.5G218000, Prupe.5G043100, Prupe.2G264200, Prupe.3G292800, Prupe.1G220900, Prupe.4G084100, Prupe.6G339100, Prupe.6G187700, Prupe.4G175400, Prupe.7G157500, Prupe.2G032700, Prupe.5G046300, Prupe.5G113400, Prupe.1G086700, Prupe.8G003400, Prupe.7G269800, Prupe.2G022500, Prupe.1G338300, Prupe.8G056700, Prupe.5G053900, Prupe.4G158300, Prupe.1G150800, Prupe.2G219300,
Prupe.4G079300, Prupe.6G199600, Prupe.3G099900, Prupe.1G401500, Prupe.6G348600, Prupe.2G112700, Prupe.1G412600, Prupe.4G012500, Prupe.4G060700, Prupe.7G169300, Prupe.4G016400, Prupe.2G243000, Prupe.2G271700, Prupe.8G036500, Prupe.6G144700, Prupe.8G262900, Prupe.3G054300, Prupe.1G204700, Prupe.5G129300, Prupe.5G246200, Prupe.2G198500, Prupe.7G138400, Prupe.2G101800, Prupe.3G170200, Prupe.3G126600,
Prupe.6G329100, Prupe.1G358000, Prupe.4G041400, Prupe.1G360300, Prupe.2G085700, Prupe.7G080100, Prupe.1G513200, Prupe.6G325800, Prupe.8G139000, Prupe.3G236200, Prupe.3G088700, Prupe.6G149700, Prupe.2G003200, Prupe.5G147000, Prupe.4G235700, Prupe.5G050000, Prupe.6G244100, Prupe.5G008000, Prupe.1G013000, Prupe.6G013500, Prupe.5G173500, Prupe.1G137600, Prupe.4G104900, Prupe.2G208900, Prupe.5G138000,
Prupe.5G195900, Prupe.6G339200, Prupe.2G133000, Prupe.8G063300, Prupe.4G123600, Prupe.6G075000, Prupe.6G015200, Prupe.2G065700, Prupe.6G081700, Prupe.2G165300, Prupe.1G444300, Prupe.3G125000, Prupe.4G108600, Prupe.5G072800, Prupe.6G121900, Prupe.8G151200, Prupe.1G188900, Prupe.6G160900, Prupe.1G553700, Prupe.8G172500, Prupe.6G155700, Prupe.1G426400, Prupe.8G101200, Prupe.8G115700, Prupe.6G225400,
Prupe.1G561100, Prupe.5G015000, Prupe.5G058700, Prupe.7G224600, Prupe.8G147500, Prupe.1G006300, Prupe.5G046200, Prupe.7G206900, Prupe.2G295200, Prupe.6G272200, Prupe.5G135000, Prupe.5G098100, Prupe.8G207900, Prupe.8G259700, Prupe.1G024400, Prupe.4G144200, Prupe.1G399100, Prupe.1G045600, Prupe.3G005500
